Organism: Eutrema salsugineum
Source: PlantRegMap
Method: promoter motif matches that lie in conserved elements or pass the FunTFBS conservation filter

Targets with a functional binding site (FunTFBS) (9):
Thhalv10001437m.g, Thhalv10007419m.g, Thhalv10007566m.g, Thhalv10008958m.g, Thhalv10018894m.g, Thhalv10020865m.g, Thhalv10021859m.g, Thhalv10023336m.g, Thhalv10029308m.g

Targets with a motif in a conserved element (109):
Thhalv10015894m.g Thhalv10000217m.g Thhalv10022431m.g Thhalv10010291m.g Thhalv10001295m.g Thhalv10005852m.g Thhalv10020804m.g Thhalv10013440m.g Thhalv10020448m.g Thhalv10025622m.g Thhalv10007276m.g Thhalv10014106m.g Thhalv10013165m.g Thhalv10001574m.g Thhalv10009091m.g Thhalv10012736m.g Thhalv10028530m.g Thhalv10024805m.g Thhalv10013017m.g Thhalv10006645m.g Thhalv10022092m.g Thhalv10016619m.g Thhalv10008436m.g Thhalv10003628m.g Thhalv10024652m.g
Thhalv10024674m.g Thhalv10009462m.g Thhalv10028105m.g Thhalv10022635m.g Thhalv10027581m.g Thhalv10007579m.g Thhalv10016196m.g Thhalv10020543m.g Thhalv10013806m.g Thhalv10015551m.g Thhalv10000332m.g Thhalv10017588m.g Thhalv10028113m.g Thhalv10020679m.g Thhalv10007014m.g Thhalv10025128m.g Thhalv10019864m.g Thhalv10003731m.g Thhalv10012586m.g Thhalv10008430m.g Thhalv10028904m.g Thhalv10018000m.g Thhalv10021788m.g Thhalv10001465m.g Thhalv10025933m.g
Thhalv10013886m.g Thhalv10028051m.g Thhalv10007843m.g Thhalv10027463m.g Thhalv10008881m.g Thhalv10014421m.g Thhalv10014503m.g Thhalv10005370m.g Thhalv10025420m.g Thhalv10021704m.g Thhalv10005222m.g Thhalv10012494m.g Thhalv10007446m.g Thhalv10027965m.g Thhalv10025775m.g Thhalv10028584m.g Thhalv10028108m.g Thhalv10000236m.g Thhalv10014242m.g Thhalv10026467m.g Thhalv10002998m.g Thhalv10019326m.g Thhalv10008080m.g Thhalv10006955m.g Thhalv10013093m.g
Thhalv10000400m.g Thhalv10011913m.g Thhalv10028380m.g Thhalv10007010m.g Thhalv10014849m.g Thhalv10028622m.g Thhalv10004450m.g Thhalv10020694m.g Thhalv10013048m.g Thhalv10017597m.g Thhalv10023296m.g Thhalv10013321m.g Thhalv10026423m.g Thhalv10020202m.g Thhalv10027034m.g Thhalv10007120m.g Thhalv10028118m.g Thhalv10010593m.g Thhalv10024826m.g Thhalv10012442m.g Thhalv10004896m.g Thhalv10006583m.g Thhalv10001596m.g Thhalv10004458m.g Thhalv10015135m.g
Thhalv10010122m.g Thhalv10022627m.g Thhalv10028116m.g Thhalv10014767m.g Thhalv10029063m.g Thhalv10024614m.g Thhalv10023118m.g Thhalv10004104m.g Thhalv10021865m.g

Regulon: Thhalv10004440m.g targets
